Clusters of the STRING functional association network
Organism: Panicum hallii var. hallii
Each line gives the genes, then the name.

GQ55_9G072400, GQ55_4G158800, GQ55_3G330400, GQ55_3G331400, GQ55_3G331000 -> Cytochrome b6f complex, and Cytochrome f
GQ55_9G265100, GQ55_9G333900, GQ55_4G157200, GQ55_4G158100, GQ55_3G331600, GQ55_3G331500 -> Ycf4, and CemA family
GQ55_9G040800, GQ55_9G063900, GQ55_9G265400, GQ55_9G265200, GQ55_9G265300, GQ55_9G321400, GQ55_9G333000, GQ55_9G520700, GQ55_9G608100, GQ55_7G096500, GQ55_7G133900, GQ55_7G228300, GQ55_6G005000, GQ55_6G118300, GQ55_6G201000, GQ55_5G010900, GQ55_5G031000, GQ55_5G068100, GQ55_5G178200, GQ55_5G434300, GQ55_4G022400, GQ55_4G086600, GQ55_4G157000, GQ55_4G159000, GQ55_4G163600, GQ55_4G163800, GQ55_4G169700, GQ55_4G157100, GQ55_4G248700, GQ55_4G301200, GQ55_4G371600, GQ55_3G050200, GQ55_3G139900, GQ55_3G173400, GQ55_3G177200, GQ55_3G330900, GQ55_3G332000, GQ55_3G390800, GQ55_3G390700, GQ55_2G003300, GQ55_2G025000, GQ55_2G106800, GQ55_2G129900, GQ55_2G252400, GQ55_2G267700, GQ55_2G293800, GQ55_2G296600, GQ55_2G364600, GQ55_2G411000, GQ55_1G072200, GQ55_1G192300, GQ55_1G275300, GQ55_1G374100, GQ55_1G390900, GQ55_1G400700, GQ55_1G405800 -> Photosystem I, and Photosynthetic electron transport in photosystem I
GQ55_9G040800, GQ55_9G063900, GQ55_9G265400, GQ55_9G265200, GQ55_9G265300, GQ55_9G321400, GQ55_9G333000, GQ55_9G520700, GQ55_9G608100, GQ55_7G096500, GQ55_7G133900, GQ55_7G228300, GQ55_6G118300, GQ55_6G201000, GQ55_5G010900, GQ55_5G031000, GQ55_5G068100, GQ55_5G178200, GQ55_4G022400, GQ55_4G086600, GQ55_4G157000, GQ55_4G159000, GQ55_4G163600, GQ55_4G163800, GQ55_4G169700, GQ55_4G157100, GQ55_4G248700, GQ55_4G301200, GQ55_3G050200, GQ55_3G139900, GQ55_3G173400, GQ55_3G177200, GQ55_3G330900, GQ55_3G390800, GQ55_3G390700, GQ55_2G003300, GQ55_2G025000, GQ55_2G106800, GQ55_2G129900, GQ55_2G252400, GQ55_2G267700, GQ55_2G293800, GQ55_2G296600, GQ55_2G364600, GQ55_2G411000, GQ55_1G192300, GQ55_1G275300, GQ55_1G374100, GQ55_1G390900, GQ55_1G400700, GQ55_1G405800 -> Photosystem I, and Photosynthetic electron transport in photosystem I
GQ55_9G040800, GQ55_9G063900, GQ55_9G265200, GQ55_9G321400, GQ55_9G333000, GQ55_9G520700, GQ55_9G608100, GQ55_7G096500, GQ55_7G133900, GQ55_7G228300, GQ55_6G118300, GQ55_6G201000, GQ55_5G010900, GQ55_5G031000, GQ55_5G068100, GQ55_5G178200, GQ55_4G022400, GQ55_4G086600, GQ55_4G157000, GQ55_4G159000, GQ55_4G163800, GQ55_4G157100, GQ55_4G248700, GQ55_3G050200, GQ55_3G139900, GQ55_3G173400, GQ55_3G177200, GQ55_3G330900, GQ55_3G390800, GQ55_2G003300, GQ55_2G025000, GQ55_2G106800, GQ55_2G129900, GQ55_2G252400, GQ55_2G267700, GQ55_2G293800, GQ55_2G296600, GQ55_2G364600, GQ55_2G411000, GQ55_1G192300, GQ55_1G275300, GQ55_1G374100, GQ55_1G390900, GQ55_1G400700, GQ55_1G405800 -> Photosystem I, and Photosynthetic electron transport in photosystem I
GQ55_9G040800, GQ55_9G063900, GQ55_9G265200, GQ55_9G321400, GQ55_9G333000, GQ55_7G096500, GQ55_7G133900, GQ55_6G201000, GQ55_5G178200, GQ55_4G086600, GQ55_4G157000, GQ55_4G159000, GQ55_4G163800, GQ55_4G157100, GQ55_4G248700, GQ55_3G050200, GQ55_3G173400, GQ55_3G330900, GQ55_3G390800, GQ55_2G025000, GQ55_2G106800, GQ55_2G267700, GQ55_2G293800, GQ55_2G296600, GQ55_2G411000, GQ55_1G192300, GQ55_1G400700 -> Photosystem I
GQ55_9G040800, GQ55_9G063900, GQ55_9G265200, GQ55_7G096500, GQ55_7G133900, GQ55_6G201000, GQ55_4G086600, GQ55_4G157000, GQ55_4G159000, GQ55_4G163800, GQ55_4G157100, GQ55_4G248700, GQ55_3G050200, GQ55_3G173400, GQ55_3G390800, GQ55_2G025000, GQ55_2G106800, GQ55_2G267700, GQ55_2G293800, GQ55_2G296600, GQ55_2G411000, GQ55_1G400700 -> Photosystem I
GQ55_9G054900, GQ55_9G161100, GQ55_7G273700, GQ55_5G172800, GQ55_3G107100 -> Leucine-rich repeats, typical (most populated) subfamily, and Leucine Rich Repeat
GQ55_9G040800, GQ55_9G063900, GQ55_9G265200, GQ55_7G133900, GQ55_6G201000, GQ55_4G086600, GQ55_4G157000, GQ55_4G163800, GQ55_4G248700, GQ55_3G173400, GQ55_3G390800, GQ55_2G025000, GQ55_2G106800, GQ55_2G267700, GQ55_2G296600, GQ55_2G411000, GQ55_1G400700 -> Photosystem I
GQ55_7G133900, GQ55_6G201000, GQ55_4G086600, GQ55_4G248700, GQ55_3G173400, GQ55_3G390800, GQ55_2G025000, GQ55_2G296600, GQ55_2G411000, GQ55_1G400700 -> Photosynthesis, light harvesting in photosystem I, and Photosystem I psaG / psaK
GQ55_4G086600, GQ55_3G390800, GQ55_2G025000, GQ55_2G296600, GQ55_2G411000 -> Photosystem I psaG / psaK, and Photosystem I reaction center
GQ55_9G040800, GQ55_9G063900, GQ55_9G265200, GQ55_4G163800, GQ55_2G106800 -> Photosystem I reaction center, and Photosystem I PsaA
GQ55_9G520700, GQ55_9G608100, GQ55_7G228300, GQ55_6G118300, GQ55_5G031000, GQ55_5G068100, GQ55_3G139900, GQ55_2G003300, GQ55_2G252400, GQ55_2G364600, GQ55_1G275300, GQ55_1G374100, GQ55_1G390900 -> Mixed, incl. Photosynthetic electron transport in photosystem I, and Nitrite reductase complex [NAD(P)H]
GQ55_9G608100, GQ55_6G118300, GQ55_5G031000, GQ55_2G364600, GQ55_1G374100 -> Photosynthetic electron transport in photosystem I
GQ55_9G520700, GQ55_3G139900, GQ55_2G003300, GQ55_1G275300, GQ55_1G390900 -> Nitrite reductase complex [NAD(P)H], and Photosynthetic NDH subunit of lumenal location 4/FKBP13-like
GQ55_9G636300, GQ55_6G251400, GQ55_5G122700, GQ55_5G242100, GQ55_4G295200, GQ55_3G051300, GQ55_3G437600, GQ55_2G355900 -> PsbP, and Electron-transferring-flavoprotein dehydrogenase activity
GQ55_9G116600, GQ55_7G216800, GQ55_5G027800, GQ55_5G201200, GQ55_1G049500 -> Mixed, incl. Capsid/spike protein, ssDNA virus, and Oxygen-evolving enhancer protein 3
GQ55_9G015800, GQ55_9G016900, GQ55_9G025700, GQ55_9G046300, GQ55_9G064500, GQ55_9G065300, GQ55_9G065500, GQ55_9G182000, GQ55_9G201400, GQ55_9G208200, GQ55_9G211200, GQ55_9G260400, GQ55_9G442800, GQ55_9G442900, GQ55_9G493000, GQ55_9G510100, GQ55_9G539600, GQ55_9G579100, GQ55_9G643300, GQ55_8G004500, GQ55_8G019400, GQ55_8G072500, GQ55_7G212200, GQ55_7G248400, GQ55_6G268100, GQ55_6G295100, GQ55_5G010400, GQ55_5G103500, GQ55_5G106600, GQ55_5G149800, GQ55_5G180400, GQ55_5G414400, GQ55_5G485400, GQ55_4G325000, GQ55_4G348300, GQ55_3G003700, GQ55_3G017800, GQ55_3G086500, GQ55_3G095900, GQ55_3G210000, GQ55_3G234800, GQ55_3G239000, GQ55_3G421500, GQ55_2G075600, GQ55_2G195900, GQ55_2G427800, GQ55_1G336900, GQ55_1G341600, GQ55_1G365100 -> Protein targeting to mitochondrion, and Tim10-like
GQ55_9G025700, GQ55_9G046300, GQ55_9G064500, GQ55_9G065300, GQ55_9G065500, GQ55_9G182000, GQ55_9G201400, GQ55_9G208200, GQ55_9G211200, GQ55_9G260400, GQ55_9G442800, GQ55_9G442900, GQ55_9G510100, GQ55_9G539600, GQ55_9G579100, GQ55_9G643300, GQ55_8G019400, GQ55_7G212200, GQ55_7G248400, GQ55_6G268100, GQ55_5G010400, GQ55_5G149800, GQ55_5G180400, GQ55_5G485400, GQ55_4G348300, GQ55_3G017800, GQ55_3G086500, GQ55_3G095900, GQ55_3G210000, GQ55_3G421500, GQ55_2G075600, GQ55_2G195900, GQ55_2G427800, GQ55_1G336900, GQ55_1G341600, GQ55_1G365100 -> TIM23 mitochondrial import inner membrane translocase complex, and Tim10-like
GQ55_9G046300, GQ55_9G064500, GQ55_9G065300, GQ55_9G065500, GQ55_9G182000, GQ55_9G201400, GQ55_9G211200, GQ55_9G442800, GQ55_9G442900, GQ55_9G539600, GQ55_9G579100, GQ55_9G643300, GQ55_7G212200, GQ55_7G248400, GQ55_5G010400, GQ55_5G149800, GQ55_5G180400, GQ55_5G485400, GQ55_4G348300, GQ55_3G095900, GQ55_3G210000, GQ55_3G421500, GQ55_2G427800 -> TIM23 mitochondrial import inner membrane translocase complex, and TIM22 mitochondrial import inner membrane insertion complex
GQ55_9G046300, GQ55_9G064500, GQ55_9G182000, GQ55_9G211200, GQ55_9G539600, GQ55_9G579100, GQ55_9G643300, GQ55_7G212200, GQ55_7G248400, GQ55_5G010400, GQ55_5G149800, GQ55_5G180400, GQ55_5G485400, GQ55_4G348300, GQ55_3G095900, GQ55_3G210000, GQ55_3G421500, GQ55_2G427800 -> TIM23 mitochondrial import inner membrane translocase complex, and TIM22 mitochondrial import inner membrane insertion complex
GQ55_9G046300, GQ55_9G064500, GQ55_9G539600, GQ55_9G643300, GQ55_7G248400, GQ55_5G010400, GQ55_5G149800, GQ55_5G180400, GQ55_5G485400, GQ55_4G348300, GQ55_3G210000, GQ55_3G421500, GQ55_2G427800 -> TIM23 mitochondrial import inner membrane translocase complex
GQ55_9G539600, GQ55_9G643300, GQ55_5G010400, GQ55_5G485400, GQ55_4G348300, GQ55_3G210000, GQ55_2G427800 -> TIM23 mitochondrial import inner membrane translocase complex
GQ55_9G046300, GQ55_9G064500, GQ55_7G248400, GQ55_5G149800, GQ55_5G180400, GQ55_3G421500 -> Mixed, incl. Tim44-like domain, and Alliinase, C-terminal
GQ55_9G182000, GQ55_9G211200, GQ55_9G579100, GQ55_7G212200, GQ55_3G095900 -> Mixed, incl. Pam16, and Protodermal factor 1
GQ55_9G025700, GQ55_9G208200, GQ55_9G260400, GQ55_9G510100, GQ55_6G268100, GQ55_3G086500, GQ55_2G075600, GQ55_2G195900, GQ55_1G336900, GQ55_1G341600, GQ55_1G365100 -> Tim10-like, and Mitochondrial import inner membrane translocase subunit TIM22
GQ55_9G208200, GQ55_9G260400, GQ55_9G510100, GQ55_2G075600, GQ55_1G336900, GQ55_1G365100 -> TIM22 mitochondrial import inner membrane insertion complex, and Tim10-like
GQ55_9G025700, GQ55_6G268100, GQ55_3G086500, GQ55_2G195900, GQ55_1G341600 -> Tim10-like
GQ55_9G493000, GQ55_8G072500, GQ55_6G295100, GQ55_5G106600, GQ55_5G414400, GQ55_4G325000, GQ55_3G234800 -> Outer mitochondrial membrane protein complex
GQ55_9G215500, GQ55_6G072000, GQ55_5G487700, GQ55_4G098900, GQ55_4G101000, GQ55_3G014800 -> Mixed, incl. Receptor-like protein 23-like, and Disease resistance protein, RPW8-like
GQ55_9G015600, GQ55_9G182300, GQ55_9G194600, GQ55_9G222800, GQ55_9G425300, GQ55_9G434200, GQ55_9G556500, GQ55_9G642000, GQ55_8G014500, GQ55_8G260900, GQ55_7G170800, GQ55_7G174400, GQ55_7G202000, GQ55_6G041000, GQ55_6G041100, GQ55_6G176200, GQ55_6G187700, GQ55_5G095600, GQ55_5G114800, GQ55_5G228200, GQ55_5G239400, GQ55_5G252700, GQ55_5G264500, GQ55_5G272100, GQ55_5G497700, GQ55_4G008100, GQ55_4G010800, GQ55_4G052500, GQ55_4G218200, GQ55_4G277800, GQ55_4G347400, GQ55_3G013700, GQ55_3G145700, GQ55_3G147400, GQ55_3G149100, GQ55_3G243500, GQ55_3G347900, GQ55_3G438400, GQ55_3G487400, GQ55_2G058600, GQ55_2G067100, GQ55_2G231500, GQ55_2G328300, GQ55_2G379000, GQ55_2G379300, GQ55_2G379400, GQ55_2G379500, GQ55_2G407300, GQ55_1G277400, GQ55_1G298400, GQ55_1G320500, GQ55_1G435700 -> Mitochondrial calcium ion transport, and Domain associated at C-terminal with AAA
GQ55_9G015600, GQ55_9G182300, GQ55_9G194600, GQ55_9G222800, GQ55_9G425300, GQ55_9G434200, GQ55_9G556500, GQ55_9G642000, GQ55_8G014500, GQ55_7G170800, GQ55_7G174400, GQ55_7G202000, GQ55_6G041000, GQ55_6G041100, GQ55_6G176200, GQ55_6G187700, GQ55_5G095600, GQ55_5G114800, GQ55_5G228200, GQ55_5G239400, GQ55_5G252700, GQ55_5G264500, GQ55_5G272100, GQ55_5G497700, GQ55_4G008100, GQ55_4G010800, GQ55_4G052500, GQ55_4G277800, GQ55_4G347400, GQ55_3G013700, GQ55_3G145700, GQ55_3G147400, GQ55_3G149100, GQ55_3G243500, GQ55_3G438400, GQ55_3G487400, GQ55_2G058600, GQ55_2G067100, GQ55_2G231500, GQ55_2G379300, GQ55_2G379400, GQ55_2G379500, GQ55_2G407300, GQ55_1G277400, GQ55_1G298400, GQ55_1G320500, GQ55_1G435700 -> Mitochondrial calcium ion transport, and Domain associated at C-terminal with AAA
GQ55_9G015600, GQ55_9G182300, GQ55_9G194600, GQ55_9G222800, GQ55_9G556500, GQ55_8G014500, GQ55_7G170800, GQ55_7G174400, GQ55_7G202000, GQ55_6G041000, GQ55_6G041100, GQ55_6G176200, GQ55_6G187700, GQ55_5G095600, GQ55_5G114800, GQ55_5G228200, GQ55_5G239400, GQ55_5G264500, GQ55_5G272100, GQ55_5G497700, GQ55_4G008100, GQ55_4G010800, GQ55_4G052500, GQ55_4G277800, GQ55_4G347400, GQ55_3G013700, GQ55_3G145700, GQ55_3G147400, GQ55_3G149100, GQ55_3G243500, GQ55_3G438400, GQ55_3G487400, GQ55_2G058600, GQ55_2G067100, GQ55_2G231500, GQ55_2G379400, GQ55_2G379500, GQ55_2G407300, GQ55_1G277400, GQ55_1G298400, GQ55_1G320500, GQ55_1G435700 -> Mitochondrial calcium ion transport, and Domain associated at C-terminal with AAA
GQ55_9G015600, GQ55_9G194600, GQ55_9G222800, GQ55_9G556500, GQ55_8G014500, GQ55_7G170800, GQ55_7G174400, GQ55_7G202000, GQ55_6G041000, GQ55_6G041100, GQ55_6G176200, GQ55_6G187700, GQ55_5G095600, GQ55_5G114800, GQ55_5G239400, GQ55_5G264500, GQ55_5G272100, GQ55_5G497700, GQ55_4G008100, GQ55_4G010800, GQ55_4G052500, GQ55_4G277800, GQ55_4G347400, GQ55_3G013700, GQ55_3G145700, GQ55_3G147400, GQ55_3G243500, GQ55_3G438400, GQ55_2G058600, GQ55_2G067100, GQ55_2G231500, GQ55_2G379400, GQ55_2G407300, GQ55_1G277400, GQ55_1G298400, GQ55_1G320500, GQ55_1G435700 -> Mitochondrial calcium ion transport
GQ55_9G015600, GQ55_9G194600, GQ55_9G222800, GQ55_9G556500, GQ55_8G014500, GQ55_7G170800, GQ55_7G174400, GQ55_7G202000, GQ55_6G041000, GQ55_6G041100, GQ55_6G176200, GQ55_5G114800, GQ55_5G239400, GQ55_5G272100, GQ55_4G008100, GQ55_4G010800, GQ55_4G052500, GQ55_4G277800, GQ55_4G347400, GQ55_3G013700, GQ55_3G145700, GQ55_3G147400, GQ55_3G243500, GQ55_2G067100, GQ55_2G231500, GQ55_2G379400, GQ55_2G407300, GQ55_1G277400, GQ55_1G298400, GQ55_1G320500 -> Mitochondrial calcium ion transport
GQ55_9G015600, GQ55_9G194600, GQ55_9G556500, GQ55_8G014500, GQ55_7G170800, GQ55_7G174400, GQ55_7G202000, GQ55_6G041000, GQ55_6G176200, GQ55_5G114800, GQ55_4G008100, GQ55_4G010800, GQ55_4G277800, GQ55_4G347400, GQ55_3G013700, GQ55_3G145700, GQ55_3G243500, GQ55_2G067100, GQ55_2G231500, GQ55_2G407300, GQ55_1G277400, GQ55_1G298400, GQ55_1G320500 -> Mitochondrial calcium ion transport
GQ55_9G015600, GQ55_9G194600, GQ55_9G556500, GQ55_8G014500, GQ55_7G170800, GQ55_7G174400, GQ55_7G202000, GQ55_5G114800, GQ55_4G008100, GQ55_4G010800, GQ55_4G277800, GQ55_4G347400, GQ55_2G067100, GQ55_2G231500, GQ55_2G407300, GQ55_1G277400, GQ55_1G298400, GQ55_1G320500 -> Mitochondrial calcium ion transport
GQ55_9G015600, GQ55_9G194600, GQ55_9G556500, GQ55_7G170800, GQ55_7G174400, GQ55_4G008100, GQ55_4G277800, GQ55_2G067100, GQ55_1G277400, GQ55_1G320500 -> Prohibitin, and Peptidase M41
GQ55_9G194600, GQ55_7G170800, GQ55_7G174400, GQ55_2G067100, GQ55_1G320500 -> Prohibitin, and FtsH Extracellular
GQ55_9G015600, GQ55_9G556500, GQ55_4G008100, GQ55_4G277800, GQ55_1G277400 -> Prohibitin, and Peptidase M41
